Glycogen metabolism in Oxynema acuminatum PCC 6304

Class: Glycan biosynthesis. Proteins placed by automatic annotation (unreviewed entries).

Other members. Genes: Oscil6304_2920 (K9TK38)
